Peptidoglycan recycling in Paraburkholderia franconis

Class: Cell wall biogenesis. Proteins placed by automatic annotation (unreviewed entries).

Member: anhydro-N-acetylmuramic acid kinase (EC 2.7.1.170). Genes: anmK (GCT13_02780, A0A7X1N6E8)
  1,6-anhydro-N-acetyl-beta-muramate + ATP + H2O = N-acetyl-D-muramate 6-phosphate + ADP + H(+) [RHEA:24952]
Member: UDP-N-acetylmuramate L-alanyl-gamma-D-glutamyl-meso-2,6-diaminoheptanedioate ligase (EC 6.3.2.45). Genes: mpl (GCT13_03110, A0A7X1N615)
  UDP-N-acetyl-alpha-D-muramate + L-alanyl-gamma-D-glutamyl-meso-2,6-diaminopimelate + ATP = UDP-N-acetyl-alpha-D-muramoyl-L-alanyl-gamma-D-glutamyl-meso-2,6-diaminopimelate + ADP + phosphate + H(+) [RHEA:29563]
Other members. Genes: nagZ (GCT13_09145, A0A7X1N826)
